Pathway: Pantothenate and CoA biosynthesis - Aneurinibacillus uraniidurans
KEGG pathway aud00770
Organism: Aneurinibacillus uraniidurans (Prokaryotes > Bacteria > Bacilli > Aneurinibacillus)
Genes are placed on KEGG's reference pathway by orthology. The organism may not use every step.
Only part of this genome's gene assignments is listed here.
Class: Metabolism > Metabolism of cofactors and vitamins

Coenzyme A biosynthesis, pantothenate => CoA (module M00120, complete in this genome)
(1) Pantothenate => D-4'-Phosphopantothenate. Reaction R03018.
(2) D-4'-Phosphopantothenate => (R)-4'-Phosphopantothenoyl-L-cysteine. CTP + D-4'-Phosphopantothenate + L-Cysteine <=> CMP + Diphosphate + (R)-4'-Phosphopantothenoyl-L-cysteine (R04231, EC 6.3.2.5). Catalysed by phosphopantothenoylcysteine decarboxylase / phosphopantothenate---cysteine ligase: coaBC (PO771_06450).
(3) (R)-4'-Phosphopantothenoyl-L-cysteine => Pantetheine 4'-phosphate. (R)-4'-Phosphopantothenoyl-L-cysteine <=> Pantetheine 4'-phosphate + CO2 (R03269, EC 4.1.1.36). Catalysed by phosphopantothenoylcysteine decarboxylase / phosphopantothenate---cysteine ligase: coaBC.
(4) Pantetheine 4'-phosphate <=> Dephospho-CoA. ATP + Pantetheine 4'-phosphate <=> Diphosphate + Dephospho-CoA (R03035, EC 2.7.7.3). Catalysed by pantetheine-phosphate adenylyltransferase: coaD (PO771_06540).
(5) Dephospho-CoA => CoA. ATP + Dephospho-CoA <=> ADP + CoA (R00130, EC 2.7.1.24). Catalysed by dephospho-CoA kinase: coaE (PO771_15475).

Pantothenate biosynthesis, valine/L-aspartate => pantothenate (module M00119, partly present)
(1) L-Valine <=> 3-Methyl-2-oxobutanoic acid. Reaction R01214.
(2) 3-Methyl-2-oxobutanoic acid => 2-Dehydropantoate. 5,10-Methylenetetrahydrofolate + 3-Methyl-2-oxobutanoic acid + H2O <=> Tetrahydrofolate + 2-Dehydropantoate (R01226, EC 2.1.2.11). Catalysed by 3-methyl-2-oxobutanoate hydroxymethyltransferase: panB (PO771_12440).
(3) 2-Dehydropantoate <=> (R)-Pantoate. Reaction R02472.
(4) New starting compound: L-Aspartate => beta-Alanine. L-Aspartate <=> beta-Alanine + CO2 (R00489, EC 4.1.1.11). Catalysed by aspartate 1-decarboxylase: panD (PO771_12430).
(5) (R)-Pantoate + beta-Alanine => Pantothenate. ATP + (R)-Pantoate + beta-Alanine <=> AMP + Diphosphate + Pantothenate (R02473, EC 6.3.2.1). Catalysed by pantoate--beta-alanine ligase: panC (PO771_12435).

Further reactions
  CoA + Apo-[acyl-carrier protein] => Acyl-carrier protein + Adenosine 3',5'-bisphosphate. CoA + Apo-[acyl-carrier protein] <=> Adenosine 3',5'-bisphosphate + Acyl-carrier protein (R01625, EC 2.7.8.7). Catalysed by holo-[acyl-carrier protein] synthase: acpS (PO771_17350).
  Pyruvate => (S)-2-Acetolactate. (S)-2-Acetolactate + CO2 <=> 2 Pyruvate (R00226, EC 2.2.1.6). Catalysed by acetolactate synthase I/II/III large subunit: ilvB (PO771_03400), PO771_04380; acetolactate synthase I/III small subunit: ilvN (PO771_03405).
  (S)-2-Acetolactate => (R)-2,3-Dihydroxy-3-methylbutanoate. (R)-2,3-Dihydroxy-3-methylbutanoate + NADP+ <=> (S)-2-Acetolactate + NADPH + H+ (R04439, EC 1.1.1.86). Catalysed by ketol-acid reductoisomerase: ilvC (PO771_03410).
  (R)-2,3-Dihydroxy-3-methylbutanoate => 3-Methyl-2-oxobutanoic acid. (R)-2,3-Dihydroxy-3-methylbutanoate <=> 3-Methyl-2-oxobutanoic acid + H2O (R04441, EC 4.2.1.9). Catalysed by dihydroxy-acid dehydratase: ilvD (PO771_14835).

Modules complete in this genome
  Valine/isoleucine biosynthesis, pyruvate => valine / 2-oxobutanoate => isoleucine (M00019)
  Coenzyme A biosynthesis, pantothenate => CoA (M00120)
